Gluconeogenesis in Chryseobacterium indologenes

Class: Carbohydrate biosynthesis. Proteins placed by automatic annotation (unreviewed entries).

Member: glucose-6-phosphate isomerase (EC 5.3.1.9). Genes: pgi (AOB46_09715, A0A0N0IWH9)
  alpha-D-glucose 6-phosphate = beta-D-fructose 6-phosphate [RHEA:11816]
Member: triose-phosphate isomerase (EC 5.3.1.1). Genes: tpiA (AOB46_03460, A0A0N0IYM0)
  D-glyceraldehyde 3-phosphate = dihydroxyacetone phosphate [RHEA:18585]
Member: phosphoenolpyruvate carboxykinase (ATP) (EC 4.1.1.49). Genes: pckA (AOB46_14750, A0A0N0ZVS9)
  oxaloacetate + ATP = phosphoenolpyruvate + ADP + CO2 [RHEA:18617]
